Pathway: Aminoacyl-tRNA biosynthesis - Geoglobus ahangari
KEGG pathway gah00970
Organism: Geoglobus ahangari (Prokaryotes > Archaea > Methanobacteriota > Geoglobus)
Derived from the reference map by orthology, which does not show that the pathway is active here.
Class: Genetic Information Processing > Translation

[Reactions]
  L-Tyrosine => L-Tyrosyl-tRNA(Tyr). ATP + L-Tyrosine + tRNA(Tyr) <=> AMP + Diphosphate + L-Tyrosyl-tRNA(Tyr) (R02918, EC 6.1.1.1). Catalysed by tyrosyl-tRNA synthetase: GAH_00881.
  L-Alanine => L-Alanyl-tRNA. ATP + L-Alanine + tRNA(Ala) <=> AMP + Diphosphate + L-Alanyl-tRNA (R03038, EC 6.1.1.7). Catalysed by alanyl-tRNA synthetase: GAH_00116.
  L-Arginine => L-Arginyl-tRNA(Arg). ATP + L-Arginine + tRNA(Arg) <=> AMP + Diphosphate + L-Arginyl-tRNA(Arg) (R03646, EC 6.1.1.19). Catalysed by arginyl-tRNA synthetase: GAH_00062.
  L-Aspartate => L-Aspartyl-tRNA(Asn). ATP + L-Aspartate + tRNA(Asn) <=> AMP + Diphosphate + L-Aspartyl-tRNA(Asn) (R03647, EC 6.1.1.23). Catalysed by nondiscriminating aspartyl-tRNA synthetase: GAH_01056.
  L-Asparaginyl-tRNA(Asn) => L-Aspartyl-tRNA(Asn). L-Asparaginyl-tRNA(Asn) + L-Glutamate + Orthophosphate + ADP <=> L-Aspartyl-tRNA(Asn) + L-Glutamine + ATP + H2O (R04212, EC 6.3.5.6). Catalysed by aspartyl-tRNA(Asn)/glutamyl-tRNA(Gln) amidotransferase subunit A: GAH_00999; aspartyl-tRNA(Asn)/glutamyl-tRNA(Gln) amidotransferase subunit B: GAH_01654; aspartyl-tRNA(Asn)/glutamyl-tRNA(Gln) amidotransferase subunit C: GAH_01000.
  L-Cysteine => L-Cysteinyl-tRNA(Cys). ATP + L-Cysteine + tRNA(Cys) <=> AMP + Diphosphate + L-Cysteinyl-tRNA(Cys) (R03650, EC 6.1.1.16). Catalysed by cysteinyl-tRNA synthetase: GAH_01308.
  Glutaminyl-tRNA => L-Glutamyl-tRNA(Gln). Glutaminyl-tRNA + L-Glutamate + Orthophosphate + ADP <=> L-Glutamyl-tRNA(Gln) + L-Glutamine + ATP + H2O (R03905, EC 6.3.5.7). Catalysed by aspartyl-tRNA(Asn)/glutamyl-tRNA(Gln) amidotransferase subunit A: GAH_00999; aspartyl-tRNA(Asn)/glutamyl-tRNA(Gln) amidotransferase subunit B: GAH_01654; aspartyl-tRNA(Asn)/glutamyl-tRNA(Gln) amidotransferase subunit C: GAH_01000; glutamyl-tRNA(Gln) amidotransferase subunit E: GAH_01499; glutamyl-tRNA(Gln) amidotransferase subunit D: GAH_00268.
  Glycine => Glycyl-tRNA(Gly). ATP + Glycine + tRNA(Gly) <=> AMP + Diphosphate + Glycyl-tRNA(Gly) (R03654, EC 6.1.1.14). Catalysed by glycyl-tRNA synthetase: GAH_00680.
  L-Histidine => L-Histidyl-tRNA(His). ATP + L-Histidine + tRNA(His) <=> AMP + Diphosphate + L-Histidyl-tRNA(His) (R03655, EC 6.1.1.21). Catalysed by histidyl-tRNA synthetase: GAH_01809.
  L-Isoleucine => L-Isoleucyl-tRNA(Ile). ATP + L-Isoleucine + tRNA(Ile) <=> AMP + Diphosphate + L-Isoleucyl-tRNA(Ile) (R03656, EC 6.1.1.5). Catalysed by isoleucyl-tRNA synthetase: GAH_01424.
  L-Leucine => L-Leucyl-tRNA. ATP + L-Leucine + tRNA(Leu) <=> AMP + Diphosphate + L-Leucyl-tRNA (R03657, EC 6.1.1.4). Catalysed by leucyl-tRNA synthetase: GAH_01928.
  L-Lysine => L-Lysyl-tRNA. ATP + L-Lysine + tRNA(Lys) <=> AMP + Diphosphate + L-Lysyl-tRNA (R03658, EC 6.1.1.6). Catalysed by lysyl-tRNA synthetase, class I: GAH_00067.
  L-Methionine => L-Methionyl-tRNA. ATP + L-Methionine + tRNA(Met) <=> AMP + Diphosphate + L-Methionyl-tRNA (R03659, EC 6.1.1.10). Catalysed by methionyl-tRNA synthetase: GAH_00129.
  L-Phenylalanine => L-Phenylalanyl-tRNA(Phe). ATP + L-Phenylalanine + tRNA(Phe) <=> AMP + Diphosphate + L-Phenylalanyl-tRNA(Phe) (R03660, EC 6.1.1.20). Catalysed by phenylalanyl-tRNA synthetase alpha chain: GAH_00516; phenylalanyl-tRNA synthetase beta chain: GAH_01107.
  L-Proline => L-Prolyl-tRNA(Pro). ATP + L-Proline + tRNA(Pro) <=> AMP + Diphosphate + L-Prolyl-tRNA(Pro) (R03661, EC 6.1.1.15). Catalysed by prolyl-tRNA synthetase: GAH_01403.
  L-Serine => L-Seryl-tRNA(Ser). ATP + L-Serine + tRNA(Ser) <=> AMP + Diphosphate + L-Seryl-tRNA(Ser) (R03662, EC 6.1.1.11). Catalysed by seryl-tRNA synthetase: GAH_00768.
  L-Threonine => L-Threonyl-tRNA(Thr). ATP + L-Threonine + tRNA(Thr) <=> AMP + Diphosphate + L-Threonyl-tRNA(Thr) (R03663, EC 6.1.1.3). Catalysed by threonyl-tRNA synthetase: GAH_01398.
  L-Tryptophan => L-Tryptophanyl-tRNA(Trp). ATP + L-Tryptophan + tRNA(Trp) <=> AMP + Diphosphate + L-Tryptophanyl-tRNA(Trp) (R03664, EC 6.1.1.2). Catalysed by tryptophanyl-tRNA synthetase: GAH_00941.
  L-Valine => L-Valyl-tRNA(Val). ATP + L-Valine + tRNA(Val) <=> AMP + Diphosphate + L-Valyl-tRNA(Val) (R03665, EC 6.1.1.9). Catalysed by valyl-tRNA synthetase: GAH_01890.
  L-Aspartate => L-Aspartyl-tRNA(Asp). tRNA(Asp) + L-Aspartate + ATP <=> L-Aspartyl-tRNA(Asp) + Diphosphate + AMP (R05577, EC 6.1.1.23). Catalysed by nondiscriminating aspartyl-tRNA synthetase: GAH_01056.
  L-Glutamate => L-Glutamyl-tRNA(Glu). tRNA(Glu) + L-Glutamate + ATP <=> L-Glutamyl-tRNA(Glu) + Diphosphate + AMP (R05578, EC 6.1.1.17). Catalysed by glutamyl-tRNA synthetase: GAH_00059.
  L-Serine => L-Seryl-tRNA(Sec). ATP + L-Serine + tRNA(Sec) <=> AMP + Diphosphate + L-Seryl-tRNA(Sec) (R08218, EC 6.1.1.11). Catalysed by seryl-tRNA synthetase: GAH_00768.
  O-Phospho-L-serine => O-Phosphoseryl-tRNA(Cys). O-Phospho-L-serine + tRNA(Cys) + ATP <=> O-Phosphoseryl-tRNA(Cys) + Diphosphate + AMP (R08576, EC 6.1.1.27). Catalysed by O-phosphoseryl-tRNA synthetase: GAH_00998.
  O-Phosphoseryl-tRNA(Cys) => L-Cysteinyl-tRNA(Cys). O-Phosphoseryl-tRNA(Cys) + Hydrogen sulfide <=> L-Cysteinyl-tRNA(Cys) + Orthophosphate (R08577, EC 2.5.1.73). Catalysed by Sep-tRNA:Cys-tRNA synthetase: GAH_00355, GAH_02061.

[Other genes on the map]
  GAH_00461: tRNA-Ala [K14218]
  GAH_00596: tRNA-Ala [K14218]
  GAH_01090: tRNA-Ala [K14218]
  GAH_00397: tRNA-Arg [K14219]
  GAH_01263: tRNA-Arg [K14219]
  GAH_01379: tRNA-Arg [K14219]
  GAH_01390: tRNA-Arg [K14219]
  GAH_01726: tRNA-Arg [K14219]
  GAH_01097: tRNA-Asx [K14220]
  GAH_01894: tRNA-Asx [K14221]
  GAH_01651: tRNA-Cys [K14222]
  GAH_00773: tRNA-Gln [K14223]
  GAH_01026: tRNA-Gln [K14223]
  GAH_00787: tRNA-Glu [K14224]
  GAH_01050: tRNA-Glu [K14224]
  GAH_00053: tRNA-Gly [K14225]
  GAH_00568: tRNA-Gly [K14225]
  GAH_00938: tRNA-Gly [K14225]
  GAH_01068: tRNA-His [K14226]
  GAH_01165: tRNA-Ile [K14227]
  GAH_01220: tRNA-Leu [K14228]
  GAH_01223: tRNA-Leu [K14228]
  GAH_01383: tRNA-Xle [K14228]
  GAH_01670: tRNA-Xle [K14228]
  GAH_01742: tRNA-Leu [K14228]
  GAH_00864: tRNA-Lys [K14229]
  GAH_01046: tRNA-Lys [K14229]
  GAH_01610: tRNA-Met [K14230]
  GAH_01663: tRNA-Met [K14230]
  GAH_01914: tRNA-Met [K14230]
  GAH_01378: tRNA-Phe [K14231]
  GAH_00970: tRNA-Pro [K14232]
  GAH_01230: tRNA-Pro [K14232]
  GAH_01431: tRNA-Pro [K14232]
  GAH_00033: tRNA-Ser [K14233]
  GAH_00318: tRNA-Ser [K14233]
  GAH_01516: tRNA-Ser [K14233]
  GAH_01864: tRNA-Ser [K14233]
  GAH_00020: tRNA-Thr [K14234]
  GAH_00703: tRNA-Thr [K14234]
  GAH_01812: tRNA-Thr [K14234]
  GAH_00252: tRNA-Trp [K14235]
  GAH_01219: tRNA-Tyr [K14236]
  GAH_01099: tRNA-Val [K14237]
  GAH_01259: tRNA-Val [K14237]
  GAH_01514: tRNA-Val [K14237]
